Galactose metabolism in Marinobacter guineae

Class: Carbohydrate metabolism. Proteins placed by automatic annotation (unreviewed entries).

Member: UDP-glucose 4-epimerase (EC 5.1.3.2). Genes: galE (CLH62_02175, A0A2G1VI79)
  UDP-alpha-D-glucose = UDP-alpha-D-galactose [RHEA:22168]
